# RNA biosynthesis > RNA polymerase II-dependent transcription > transcription elongation > SPT4-SPT5 transcription elongation complex > component SPT5

Organism: Calamus simplicifolius
Source: MapMan bin assignment (PLAZA 5.0)

Genes assigned to this bin (2):
- CALSI_Maker00017424
- CALSI_Maker00026163

Identifier: 15.3.5.3.2
Parent bin: RNA biosynthesis > RNA polymerase II-dependent transcription > transcription elongation > SPT4-SPT5 transcription elongation complex
